Phospholipid biosynthesis in Candidatus Velamenicoccus archaeovorus LiM

Genome GCF_004102945.1 (Other_Bacteria); 3 of 8 orthologous groups present.

- PlsC, 1-acyl-sn-glycerol-3-phosphate acyltransferase (COG0204; EC 2.3.1.51): BU251_RS00420 (WP_128698950.1, 263 aa), BU251_RS05435 (WP_128699969.1, 202 aa)
- PgsA, Phosphatidylglycerophosphate synthase (COG0558; EC 2.7.8.5): BU251_RS03815 (WP_128699573.1, 196 aa), BU251_RS05820 (WP_128700110.1, 192 aa)
- PgpA, Phosphatidylglycerophosphatase A (COG1267; EC 3.1.3.27): BU251_RS05815 (WP_128700108.1, 151 aa)
Not found in this genome: PlsB (COG2937), CdsA (COG0575), Cls (COG1502), Psd (COG0688), PgpB (COG0671)
